5-phospho-alpha-D-ribose 1-diphosphate biosynthesis in Streptomyces vietnamensis

Class: Metabolic intermediate biosynthesis. Proteins placed by automatic annotation (unreviewed entries).

Sub-pathway: 5-phospho-alpha-D-ribose 1-diphosphate from D-ribose 5-phosphate (route I)
Step 1 of 1: ribose-phosphate diphosphokinase (EC 2.7.6.1). Genes: prs (SVTN_15445, A0A0B5HYY5)
  D-ribose 5-phosphate + ATP = 5-phospho-alpha-D-ribose 1-diphosphate + AMP + H(+) [RHEA:15609]
